Protein lipoylation via endogenous pathway in Novosphingobium sediminis

Class: Protein modification. Proteins placed by automatic annotation (unreviewed entries).

Sub-pathway: protein N(6)-(lipoyl)lysine from octanoyl-[acyl-carrier-protein]
Step 1 of 2: lipoyl(octanoyl) transferase (EC 2.3.1.181). Genes: lipB (NSE01_19910, A0A512AKC0)
  octanoyl-[ACP] + L-lysyl-[protein] = N(6)-octanoyl-L-lysyl-[protein] + holo-[ACP] + H(+) [RHEA:17665]
Step 2 of 2: lipoyl synthase (EC 2.8.1.8). Genes: lipA (NSE01_02460, A0A512AFC9)
  [[Fe-S] cluster scaffold protein carrying a second [4Fe-4S](2+) cluster] + N(6)-octanoyl-L-lysyl-[protein] + 2 oxidized [2Fe-2S]-[ferredoxin] + 2 S-adenosyl-L-methionine + 4 H(+) = [[Fe-S] cluster scaffold protein] + N(6)-[(R)-dihydrolipoyl]-L-lysyl-[protein] + 4 Fe(3+) + 2 hydrogen sulfide + 2 5'-deoxyadenosine + 2 L-methionine + 2 reduced [2Fe-2S]-[ferredoxin] [RHEA:16585]
